Flowering under drought stress

Organism: Marchantia polymorpha
Source: Plant Reactome R-MPO-9928785

Inferred computationally, by protein orthology, from the curated rice pathway; names of forms and residue numbers follow that pathway's proteins.

Parent pathway: Responses to stimuli: abiotic stimuli and stresses
Child pathways:
- Severe drought
- Mild drought

Members (sub-pathways included) (7): Mp1g06270, Mp2g12650, Mp2g16090, Mp2g22820, Mp2g23600, Mp3g09460, Mp8g13470